Glycerol fermentation in Dimargaris cristalligena

Class: Polyol metabolism. Proteins placed by automatic annotation (unreviewed entries).

Sub-pathway: glycerone phosphate from glycerol (oxidative route)
Step 2 of 2: glycerone kinase (EC 2.7.1.29); triokinase (EC 2.7.1.28). Genes: BJ085DRAFT_21226 (A0A4P9ZSE4)
  dihydroxyacetone + ATP = dihydroxyacetone phosphate + ADP + H(+) [RHEA:15773]
  D-glyceraldehyde + ATP = D-glyceraldehyde 3-phosphate + ADP + H(+) [RHEA:13941]
